# Brast05G196100 targets

Organism: Brachypodium stacei
Source: PlantRegMap
Method: promoter scan with the factor's binding motif, no further support

Genes with the motif in their promoter (397):
Brast06G073700, Brast10G180500, Brast07G233000, Brast01G318900, Brast02G154000, Brast02G384800, Brast07G054400, Brast01G326900, Brast07G032000, Brast03G003300, Brast09G219000, Brast01G195400, Brast10G138400, Brast03G148100, Brast04G338700, Brast06G207500, Brast06G088700, Brast03G107800, Brast03G023100, Brast02G213800, Brast08G059100, Brast09G056000, Brast03G167900, Brast09G213400, Brast09G070400,
Brast02G153400, Brast09G246500, Brast03G297300, Brast03G249300, Brast04G125300, Brast05G269600, Brast01G256800, Brast01G037400, Brast01G109800, Brast01G301300, Brast10G169600, Brast10G095000, Brast04G198800, Brast03G148200, Brast03G020100, Brast07G004100, Brast02G185300, Brast05G096700, Brast02G307700, Brast04G157500, Brast01G002300, Brast06G134000, Brast01G103500, Brast03G254300, Brast06G004100,
Brast04G216000, Brast01G114600, Brast07G126000, Brast08G243400, Brast09G143200, Brast04G338800, Brast03G125100, Brast02G387500, Brast06G089000, Brast02G178400, Brast09G000600, Brast01G329000, Brast04G094900, Brast03G236600, Brast09G078600, Brast01G002800, Brast05G042800, Brast10G134900, Brast09G035400, Brast10G009500, Brast03G037200, Brast10G107700, Brast01G341800, Brast03G027700, Brast01G140700,
Brast02G168200, Brast04G045300, Brast08G059600, Brast03G142700, Brast06G101000, Brast01G196900, Brast08G182500, Brast10G153700, Brast01G400800, Brast09G160600, Brast07G021800, Brast02G199500, Brast07G230400, Brast03G074600, Brast02G311700, Brast10G126600, Brast03G130100, Brast04G277700, Brast10G073600, Brast02G236400, Brast01G056200, Brast08G110900, Brast08G192400, Brast01G099500, Brast09G021000,
Brast06G048900, Brast05G096200, Brast04G290100, Brast07G186300, Brast03G299300, Brast10G012900, Brast10G179800, Brast01G145100, Brast02G212000, Brast02G252400, Brast02G167800, Brast06G044700, Brast02G014700, Brast01G228300, Brast10G083800, Brast05G188600, Brast01G343200, Brast01G369900, Brast08G172400, Brast01G357200, Brast04G321500, Brast07G158800, Brast01G215600, Brast03G172600, Brast01G131900,
Brast06G146800, Brast09G089100, Brast01G196500, Brast01G059300, Brast01G237100, Brast09G140700, Brast01G001000, Brast01G153800, Brast05G200200, Brast09G085300, Brast05G050500, Brast04G046900, Brast02G274200, Brast05G296900, Brast05G125400, Brast01G203000, Brast02G109100, Brast10G073700, Brast06G087600, Brast09G208900, Brast05G243500, Brast08G066400, Brast03G141100, Brast03G203200, Brast03G050000,
Brast05G061100, Brast01G341900, Brast01G282300, Brast04G139300, Brast02G102300, Brast09G113700, Brast02G044200, Brast10G158200, Brast09G146900, Brast05G003300, Brast07G078600, Brast09G249500, Brast01G219200, Brast03G203600, Brast09G129800, Brast09G230900, Brast05G044000, Brast02G145900, Brast10G113000, Brast08G037200, Brast10G020300, Brast05G246300, Brast02G271900, Brast05G251500, Brast08G068900,
Brast09G161300, Brast02G304800, Brast03G027600, Brast06G221100, Brast06G204700, Brast09G157000, Brast05G260000, Brast03G280100, Brast03G144300, Brast09G199700, Brast07G016100, Brast08G157900, Brast03G202900, Brast05G208300, Brast09G014400, Brast10G150900, Brast06G033900, Brast01G142400, Brast01G341300, Brast04G013500, Brast02G008300, Brast06G196300, Brast04G111400, Brast07G242200, Brast03G225800,
Brast06G009900, Brast09G040900, Brast06G138500, Brast08G021000, Brast09G048400, Brast03G283100, Brast09G219200, Brast01G061600, Brast01G365900, Brast03G223800, Brast01G330500, Brast07G233400, Brast08G204300, Brast01G192900, Brast02G052700, Brast03G289800, Brast01G351900, Brast06G012800, Brast09G266700, Brast05G274500, Brast10G083900, Brast01G271400, Brast03G022100, Brast01G176000, Brast05G173900,
Brast06G004200, Brast06G163100, Brast03G064900, Brast10G157600, Brast02G088300, Brast04G318100, Brast03G179300, Brast05G164400, Brast10G182600, Brast01G014100, Brast06G232200, Brast06G190700, Brast09G127700, Brast05G024000, Brast03G037300, Brast08G249200, Brast09G067500, Brast05G172800, Brast02G325500, Brast05G050400, Brast09G230800, Brast09G007600, Brast03G116500, Brast01G065000, Brast08G081200,
Brast01G082200, Brast07G074700, Brast04G186400, Brast04G067000, Brast04G252400, Brast09G199600, Brast09G090700, Brast01G197000, Brast01G401400, Brast02G129300, Brast06G211800, Brast08G194200, Brast07G088000, Brast09G258300, Brast09G215500, Brast03G072500, Brast01G044600, Brast08G186100, Brast05G175200, Brast06G205900, Brast04G162300, Brast01G388300, Brast05G048100, Brast01G363700, Brast07G244700,
Brast03G164700, Brast05G039400, Brast02G271200, Brast02G086400, Brast04G233600, Brast04G311300, Brast03G207600, Brast07G020100, Brast10G079500, Brast04G236700, Brast01G068800, Brast05G039800, Brast08G175700, Brast04G160200, Brast01G067900, Brast03G051100, Brast02G282200, Brast02G030300, Brast09G034300, Brast05G005200, Brast08G148400, Brast10G162200, Brast10G185200, Brast07G010900, Brast09G030000,
Brast08G211700, Brast08G005400, Brast02G106500, Brast09G221300, Brast04G034100, Brast09G173600, Brast04G327600, Brast04G022300, Brast06G100400, Brast01G362900, Brast03G151800, Brast03G077600, Brast02G352900, Brast01G045800, Brast03G265400, Brast05G034100, Brast03G247300, Brast01G173600, Brast01G020300, Brast05G152200, Brast05G167600, Brast02G317200, Brast08G095400, Brast01G388400, Brast07G199800,
Brast02G389900, Brast09G017600, Brast03G239700, Brast05G255300, Brast01G055300, Brast03G312500, Brast01G278300, Brast05G182100, Brast02G280300, Brast08G131600, Brast01G088800, Brast03G068300, Brast01G356600, Brast02G273500, Brast04G131700, Brast06G201500, Brast02G088400, Brast04G230200, Brast10G103300, Brast08G236200, Brast02G337700, Brast05G171700, Brast01G023500, Brast08G148500, Brast09G256500,
Brast03G296500, Brast01G045400, Brast06G073800, Brast09G127800, Brast01G212000, Brast02G388200, Brast04G038200, Brast08G207500, Brast08G205600, Brast04G269400, Brast06G127200, Brast02G073600, Brast01G256400, Brast08G242200, Brast01G342200, Brast06G205200, Brast04G136700, Brast02G258100, Brast05G029100, Brast09G051400, Brast08G093500, Brast02G207000, Brast06G096400, Brast05G105900, Brast02G340000,
Brast01G125600, Brast02G035700, Brast01G327800, Brast02G196600, Brast05G065700, Brast02G204200, Brast01G215300, Brast07G014300, Brast03G271600, Brast10G064300, Brast10G104200, Brast01G364100, Brast03G149100, Brast04G334400, Brast09G181900, Brast01G280500, Brast07G209500, Brast02G012600, Brast06G148200, Brast06G116300, Brast07G215700, Brast10G049200
